One subsystem of EMBL GEMs Corynebacterium resistens DSM 45100, a genome-scale metabolic model of Corynebacterium resistens DSM 45100: 5 reactions and 4 genes.
The model file names no subsystems; reactions are grouped by the subsystem or pathway that their identifiers have in BiGG, VMH, KEGG or MetaCyc, so a group may be only a fragment of its pathway.

reaction | equation | compartment | EC | gene rule | PMID
GLYCL 2 | CO2 + 5,10-Methylenetetrahydrofolate + Nicotinamide adenine dinucleotide - reduced + Ammonium → Glycine + Nicotinamide adenine dinucleotide + 5,6,7,8-Tetrahydrofolate | cytosol | 2.1.2.10 | WP_013887685.1 | -
Carboxylic acid dissociation | CO2 + H2O ⇌ Carbonic acid | cytosol | - | WP_013887601.1 | -
Nitric oxide dioxygenase | Nicotinamide adenine dinucleotide - reduced + 2 Nitric oxide + 2 O2 → H+ + Nicotinamide adenine dinucleotide + 2 Nitrate | cytosol | 1.14.12.17 | WP_013887590.1 or WP_013888702.1 | -
Nitric oxide dioxygenase | Nicotinamide adenine dinucleotide phosphate - reduced + 2 Nitric oxide + 2 O2 → H+ + Nicotinamide adenine dinucleotide phosphate + 2 Nitrate | cytosol | 1.14.12.17 | WP_013887590.1 or WP_013888702.1 | -
Nitrite Reductase (Menaquinole-8, periplasm) | 3 Menaquinol 8 [cytosol] + 2 H+ [periplasm] + Nitrite [periplasm] → 3 Menaquinone 8 [cytosol] + 2 H2O [periplasm] + Ammonium [periplasm] | several | - | - | -

Subsystem: Nitrogen metabolism